A KEGG organism pathway
Organism: Melaminivora suipulveris (Prokaryotes > Bacteria > Betaproteobacteria > Melaminivora)
Projected from a reference pathway through KEGG orthologs, so not all of it need apply to this organism.

Reaction sequence 1 (genes listed for only part of it)
1) Pyruvate => (R)-2-Methylmalate. Reaction R07399. No gene is listed for this step.
2) (R)-2-Methylmalate <=> 2-Methylmaleate. (R)-2-Methylmalate <=> 2-Methylmaleate + H2O (R03896, EC 4.2.1.35). Catalysed by 3-isopropylmalate/(R)-2-methylmalate dehydratase large subunit: leuC (C6568_02935); 3-isopropylmalate/(R)-2-methylmalate dehydratase small subunit: leuD (C6568_02945).
3) 2-Methylmaleate <=> D-erythro-3-Methylmalate. 2-Methylmaleate + H2O <=> D-erythro-3-Methylmalate (R03898, EC 4.2.1.35). Catalysed by 3-isopropylmalate/(R)-2-methylmalate dehydratase large subunit: leuC; 3-isopropylmalate/(R)-2-methylmalate dehydratase small subunit: leuD.
4) D-erythro-3-Methylmalate <=> 2-Oxobutanoate. 2-Oxobutanoate + CO2 + NADH + H+ <=> D-erythro-3-Methylmalate + NAD+ (R00994, EC 1.1.1.85). Catalysed by 3-isopropylmalate dehydrogenase: leuB (C6568_02950).

Further reactions
Pyruvate => (S)-2-Acetolactate. (S)-2-Acetolactate + CO2 <=> 2 Pyruvate (R00226, EC 2.2.1.6). Catalysed by acetolactate synthase I/II/III large subunit: C6568_12705, ilvB (C6568_01335), C6568_00475; acetolactate synthase I/III small subunit: C6568_01330.
Itaconate <=> Itaconyl-CoA. ATP + Itaconate + CoA <=> ADP + Orthophosphate + Itaconyl-CoA (R02404, EC 6.2.1.5). Catalysed by succinyl-CoA synthetase alpha subunit: C6568_10285; succinyl-CoA synthetase beta subunit: C6568_10290.
Itaconyl-CoA <=> Itaconate. Succinyl-CoA + Itaconate <=> Succinate + Itaconyl-CoA (R02407, EC 2.8.3.-). Catalysed by itaconate CoA-transferase: C6568_08420.
(S)-2-Methylmalate <=> (3S)-Citramalyl-CoA. Succinyl-CoA + (S)-2-Methylmalate <=> Succinate + (3S)-Citramalyl-CoA (R03154, EC 2.8.3.22). Catalysed by itaconate CoA-transferase: C6568_08420.

The pathway described above: C5-Branched dibasic acid metabolism - Melaminivora suipulveris
KEGG pathway mela00660
Class: Metabolism > Carbohydrate metabolism
